Transport, Inner Membrane in Flavisolibacter ginsengisoli DSM 18119
Subsystem of EMBL GEMs Flavisolibacter ginsengisoli DSM 18119, a genome-scale metabolic model of Flavisolibacter ginsengisoli DSM 18119. It holds 114 reactions and 31 genes.
The model file names no subsystems; reactions are grouped by the subsystem or pathway that their identifiers have in BiGG, VMH, KEGG or MetaCyc, so a group may be only a fragment of its pathway.

1. 1,2 diacylglycerol transport via flipping (periplasm to cytoplasm, n-C12:0)
   1,2-Diacyl-sn-glycerol (didodecanoyl, n-C12:0) [periplasm] → 1,2-Diacyl-sn-glycerol (didodecanoyl, n-C12:0) [cytosol]

2. 1,2 diacylglycerol transport via flipping (periplasm to cytoplasm, n-C14:0)
   1,2-Diacyl-sn-glycerol (ditetradecanoyl, n-C14:0) [periplasm] → 1,2-Diacyl-sn-glycerol (ditetradecanoyl, n-C14:0) [cytosol]

3. 1,2 diacylglycerol transport via flipping (periplasm to cytoplasm, n-C16:0)
   1,2-Diacyl-sn-glycerol (dihexadecanoyl, n-C16:0) [periplasm] → 1,2-Diacyl-sn-glycerol (dihexadecanoyl, n-C16:0) [cytosol]

4. 1,2 diacylglycerol transport via flipping (periplasm to cytoplasm, n-C16:1)
   1,2-Diacyl-sn-glycerol (dihexadec-9-enoyl, n-C16:1) [periplasm] → 1,2-Diacyl-sn-glycerol (dihexadec-9-enoyl, n-C16:1) [cytosol]

5. 1,2 diacylglycerol transport via flipping (periplasm to cytoplasm, n-C18:0)
   1,2-Diacyl-sn-glycerol (dioctadecanoyl, n-C18:0) [periplasm] → 1,2-Diacyl-sn-glycerol (dioctadecanoyl, n-C18:0) [cytosol]

6. 1,2 diacylglycerol transport via flipping (periplasm to cytoplasm, n-C18:1)
   1,2-Diacyl-sn-glycerol (dioctadec-11-enoyl, n-C18:1) [periplasm] → 1,2-Diacyl-sn-glycerol (dioctadec-11-enoyl, n-C18:1) [cytosol]

7. 1,4-alpha-D-glucan transport via ABC system (periplasm)
   ATP [cytosol] + H2O [cytosol] + 1,4-alpha-D-glucan [periplasm] → 1,4-alpha-D-glucan [cytosol] + ADP [cytosol] + H+ [cytosol] + Phosphate [cytosol]

8. 2-Acyl-sn-glycero-3-phosphatidate (n-C14:0) transporter via facilitated diffusion (periplasm)
   2-tetradecanoyl-sn-glycerol 3-phosphate [periplasm] → 2-tetradecanoyl-sn-glycerol 3-phosphate [cytosol]

9. 2-Acyl-sn-glycero-3-phosphatidate (n-C16:1) transporter via facilitated diffusion (periplasm)
   2-hexadec-9-enoyl-sn-glycerol 3-phosphate [periplasm] → 2-hexadec-9-enoyl-sn-glycerol 3-phosphate [cytosol]

10. 2-Acyl-sn-glycero-3-phosphatidate (n-C18:0) transporter via facilitated diffusion (periplasm)
   2-octadecanoyl-sn-glycerol 3-phosphate [periplasm] → 2-octadecanoyl-sn-glycerol 3-phosphate [cytosol]

11. 2-Acyl-sn-glycero-3-phosphatidate (n-C18:1) transporter via facilitated diffusion (periplasm)
   2-octadec-11-enoyl-sn-glycerol 3-phosphate [periplasm] → 2-octadec-11-enoyl-sn-glycerol 3-phosphate [cytosol]

12. 2-Acyl-sn-glycero-3-phosphoethanolamine (n-C14:0) transporter via facilitated diffusion (periplasm)
   2-Acyl-sn-glycero-3-phosphoethanolamine (n-C14:0) [periplasm] → 2-Acyl-sn-glycero-3-phosphoethanolamine (n-C14:0) [cytosol]

13. 2-Acyl-sn-glycero-3-phosphoethanolamine (n-C14:1) transporter via facilitated diffusion (periplasm)
   2-Acyl-sn-glycero-3-phosphoethanolamine (n-C14:1) [periplasm] → 2-Acyl-sn-glycero-3-phosphoethanolamine (n-C14:1) [cytosol]

14. 2-Acyl-sn-glycero-3-phosphoethanolamine (n-C18:0) transporter via facilitated diffusion (periplasm)
   2-Acyl-sn-glycero-3-phosphoethanolamine (n-C18:0) [periplasm] → 2-Acyl-sn-glycero-3-phosphoethanolamine (n-C18:0) [cytosol]

15. 4 hydroxyphenylacetate transport in via proton symport periplasm
   H+ [periplasm] + 4-Hydroxyphenylacetate [periplasm] → H+ [cytosol] + 4-Hydroxyphenylacetate [cytosol]

16. 5-Dehydro-D-gluconate transport via proton symport, reversible (periplasm)
   5-Dehydro-D-gluconate [periplasm] + H+ [periplasm] ⇌ 5-Dehydro-D-gluconate [cytosol] + H+ [cytosol]
   Genes: WP_072834996.1

17. Acetate reversible transport via proton symport (periplasm)
   Acetate [periplasm] + H+ [periplasm] ⇌ Acetate [cytosol] + H+ [cytosol]
   Genes: WP_072836297.1

18. Adenosine transport in via proton symport (periplasm)
   Adenosine [periplasm] + H+ [periplasm] ⇌ Adenosine [cytosol] + H+ [cytosol]
   Genes: WP_072835120.1

19. 2-oxoglutarate reversible transport via symport (periplasm)
   2-Oxoglutarate [periplasm] + H+ [periplasm] ⇌ 2-Oxoglutarate [cytosol] + H+ [cytosol]
   Genes: WP_072835909.1 or WP_072837149.1

20. Arginine/agmatine antiport (periplasm)
   Agmatine [cytosol] + L-Arginine [periplasm] ⇌ L-Arginine [cytosol] + Agmatine [periplasm]
   Genes: WP_072833358.1

21. Arsenite transporter via sodium antiport (periplasm)
   Arsenite [cytosol] + Sodium [periplasm] → Sodium [cytosol] + Arsenite [periplasm]
   Genes: WP_072835929.1

22. Aspartate transport via proton symport (2 H) (periplasm)
   L-Aspartate [periplasm] + 2 H+ [periplasm] → L-Aspartate [cytosol] + 2 H+ [cytosol]
   Genes: WP_072836297.1

23. L-aspartate transport in via proton symport (periplasm)
   L-Aspartate [periplasm] + H+ [periplasm] → L-Aspartate [cytosol] + H+ [cytosol]
   Genes: WP_072836297.1

24. Benzoate transport in via proton symport (periplasm)
   H+ [periplasm] + Benzoate [periplasm] → H+ [cytosol] + Benzoate [cytosol]
   Genes: WP_072836297.1

25. CO2 transporter via diffusion (periplasm)
   CO2 [periplasm] ⇌ CO2 [cytosol]
   Genes: none (spontaneous)

26. L-carnitine outward transport (H+ antiport)
   L-Carnitine [periplasm] + H+ [periplasm] ⇌ L-Carnitine [cytosol] + H+ [cytosol]
   Genes: WP_072837149.1

27. Crotonobetaine transport via ABC system (periplasm)
   ATP [cytosol] + H2O [cytosol] + Crotonobetaine [periplasm] → ADP [cytosol] + Crotonobetaine [cytosol] + H+ [cytosol] + Phosphate [cytosol]

28. Cronobetaine outward transport (H+ antiport)
   Crotonobetaine [periplasm] + H+ [periplasm] ⇌ Crotonobetaine [cytosol] + H+ [cytosol]
   Genes: WP_072837149.1

29. Cytidine transport in via proton symport (periplasm)
   Cytidine [periplasm] + H+ [periplasm] ⇌ Cytidine [cytosol] + H+ [cytosol]
   Genes: WP_072835120.1

30. Deoxyadenosine transport in via proton symport (periplasm)
   Deoxyadenosine [periplasm] + H+ [periplasm] → Deoxyadenosine [cytosol] + H+ [cytosol]
   Genes: WP_072835120.1

31. D-alanine transport in via proton symport (periplasm)
   D-Alanine [periplasm] + H+ [periplasm] → D-Alanine [cytosol] + H+ [cytosol]

32. D-arabinose transport via proton antiport (periplasm)
   H+ [periplasm] + D Arabinose [cytosol] → H+ [cytosol] + D Arabinose [periplasm]
   Genes: WP_072836703.1

33. Deoxycytidine transport in via proton symport (periplasm)
   Deoxycytidine [periplasm] + H+ [periplasm] → Deoxycytidine [cytosol] + H+ [cytosol]
   Genes: WP_072835120.1

34. Deoxyguanosine transport in via proton symport (periplasm)
   Deoxyguanosine [periplasm] + H+ [periplasm] → Deoxyguanosine [cytosol] + H+ [cytosol]
   Genes: WP_072835120.1

35. Deoxyinosine transport in via proton symport (periplasm)
   Deoxyinosine [periplasm] + H+ [periplasm] → Deoxyinosine [cytosol] + H+ [cytosol]
   Genes: WP_072835120.1

36. Deoxyuridine transport in via proton symport (periplasm)
   Deoxyuridine [periplasm] + H+ [periplasm] → Deoxyuridine [cytosol] + H+ [cytosol]
   Genes: WP_072835120.1

37. Ethanol reversible transport via diffusion (periplasm)
   Ethanol [periplasm] ⇌ Ethanol [cytosol]
   Genes: none (spontaneous)

38. Fatty-acid--CoA ligase (isovalerate transport via vectoral Co-A coupling)
   ATP [cytosol] + CoA [cytosol] + H+ [periplasm] + 3-Methylbutanoic acid [periplasm] → AMP [cytosol] + H+ [cytosol] + Diphosphate [cytosol] + Isovaleryl-CoA [cytosol]

39. Iron (II) transport via ABC system (GTP) (periplasm)
   GTP [cytosol] + H2O [cytosol] + Fe2+ [periplasm] → Fe2+ [cytosol] + GDP [cytosol] + H+ [cytosol] + Phosphate [cytosol]
   Genes: WP_072837172.1

40. Iron (III) transport via ABC system (GTP) (periplasm)
   GTP [cytosol] + H2O [cytosol] + Fe3+ [periplasm] → Fe3+ [cytosol] + GDP [cytosol] + H+ [cytosol] + Phosphate [cytosol]
   Genes: WP_072837172.1

41. Formamide transport
   Formamide [cytosol] ⇌ Formamide [periplasm]

42. Formate transport via diffusion (cytoplasm to periplasm)
   Formate [cytosol] → Formate [periplasm]

43. Fumarate transport via proton symport (2 H) (periplasm)
   Fumarate [periplasm] + 2 H+ [periplasm] → Fumarate [cytosol] + 2 H+ [cytosol]
   Genes: WP_072836297.1

44. D-galacturonate transport via proton symport, reversible (periplasm)
   D-Galacturonate [periplasm] + H+ [periplasm] ⇌ D-Galacturonate [cytosol] + H+ [cytosol]
   Genes: WP_072835143.1

45. D-gluconate transport via proton symport, reversible (periplasm)
   D-Gluconate [periplasm] + H+ [periplasm] ⇌ D-Gluconate [cytosol] + H+ [cytosol]
   Genes: WP_072834996.1

46. D-glucuronate transport via proton symport, reversible (periplasm)
   D-Glucuronate [periplasm] + H+ [periplasm] ⇌ D-Glucuronate [cytosol] + H+ [cytosol]
   Genes: WP_072835143.1

47. L-glutamate transport via proton symport, reversible (periplasm)
   L-Glutamate [periplasm] + H+ [periplasm] ⇌ L-Glutamate [cytosol] + H+ [cytosol]
   Genes: WP_072836297.1

48. Glycerol-3-phosphate : phosphate antiporter (periplasm)
   Phosphate [cytosol] + Glycerol 3-phosphate [periplasm] → Glycerol 3-phosphate [cytosol] + Phosphate [periplasm]
   Genes: WP_072834676.1

49. Glycerol transport via channel (periplasm)
   Glycerol [cytosol] ⇌ Glycerol [periplasm]
   Genes: none (spontaneous)

50. Guanosine transport in via proton symport (periplasm)
   Guanosine [periplasm] + H+ [periplasm] → Guanosine [cytosol] + H+ [cytosol]
   Genes: WP_072835120.1

51. Reduced glutathione via ABC system (periplasm)
   ATP [cytosol] + H2O [cytosol] + Reduced glutathione [periplasm] → ADP [cytosol] + Reduced glutathione [cytosol] + H+ [cytosol] + Phosphate [cytosol]
   Genes: WP_072833949.1 and WP_072834452.1 and WP_072835045.1 and WP_072837012.1

52. H2O transport via diffusion (periplasm)
   H2O [periplasm] ⇌ H2O [cytosol]
   Genes: none (spontaneous)

53. Hydrogen transport diffusion (periplasm)
   H2 [periplasm] ⇌ H2 [cytosol]
   Genes: none (spontaneous)

54. L-idonate transport via proton symport, reversible (periplasm), EC 3.6.3
   H+ [periplasm] + L-Idonate [periplasm] ⇌ H+ [cytosol] + L-Idonate [cytosol]
   Genes: WP_072834996.1

55. Indole transport via proton symport, irreversible (periplasm)
   H+ [cytosol] + Indole [cytosol] → H+ [periplasm] + Indole [periplasm]
   Genes: WP_072833277.1 or WP_072835082.1 or (WP_072835081.1 and WP_072835082.1) or (WP_072835081.1 and WP_084080006.1) or (WP_072833382.1 and WP_072835081.1 and WP_072835082.1)

56. Na+/myo-inositol symporter (periplasm)
   Myo-Inositol [periplasm] + Sodium [periplasm] → Myo-Inositol [cytosol] + Sodium [cytosol]
   Genes: WP_072837182.1

57. Inosine transport in via proton symport (periplasm)
   H+ [periplasm] + Inosine [periplasm] ⇌ H+ [cytosol] + Inosine [cytosol]
   Genes: WP_072835120.1

58. KDO(2)-lipid IV A transport via ABC system (periplasm)
   ATP [cytosol] + H2O [cytosol] + KDO(2)-lipid IV(A) [cytosol] → ADP [cytosol] + H+ [cytosol] + Phosphate [cytosol] + KDO(2)-lipid IV(A) [periplasm]
   Genes: WP_072834178.1 or WP_072834980.1

59. Malate transport via proton symport (2 H) (periplasm)
   2 H+ [periplasm] + L-Malate [periplasm] → 2 H+ [cytosol] + L-Malate [cytosol]
   Genes: WP_072836297.1

60. Melibiose transport in via symport (periplasm)
   H+ [periplasm] + Melibiose [periplasm] → H+ [cytosol] + Melibiose [cytosol]

61. Methanol reversible transport via diffusion (periplasm)
   Methanol [periplasm] ⇌ Methanol [cytosol]
   Genes: none (spontaneous)

62. Ammonium transport out via K+ antiport (periplasm)
   Potassium [cytosol] + Ammonium [periplasm] → Ammonium [cytosol] + Potassium [periplasm]
   Genes: WP_072833236.1

63. NMN permease (periplasm)
   NMN [periplasm] → NMN [cytosol]
   Genes: WP_072834721.1

64. Nitrate transport in via proton symport (periplasm)
   H+ [periplasm] + Nitrate [periplasm] → H+ [cytosol] + Nitrate [cytosol]

65. Phosphatidate transport via ABC system (n-C12:0, periplasm)
   ATP [cytosol] + H2O [cytosol] + 1,2-didodecanoyl-sn-glycerol 3-phosphate [cytosol] → ADP [cytosol] + H+ [cytosol] + Phosphate [cytosol] + 1,2-didodecanoyl-sn-glycerol 3-phosphate [periplasm]
   Genes: WP_072834178.1 or WP_072834980.1

66. Phosphatidate transport via ABC system (n-C14:0, periplasm)
   ATP [cytosol] + H2O [cytosol] + 1,2-ditetradecanoyl-sn-glycerol 3-phosphate [cytosol] → ADP [cytosol] + H+ [cytosol] + Phosphate [cytosol] + 1,2-ditetradecanoyl-sn-glycerol 3-phosphate [periplasm]
   Genes: WP_072834178.1 or WP_072834980.1

67. Phosphatidate transport via ABC system (n-C14:1, periplasm)
   ATP [cytosol] + H2O [cytosol] + 1,2-ditetradec-7-enoyl-sn-glycerol 3-phosphate [cytosol] → ADP [cytosol] + H+ [cytosol] + Phosphate [cytosol] + 1,2-ditetradec-7-enoyl-sn-glycerol 3-phosphate [periplasm]
   Genes: WP_072834178.1 or WP_072834980.1

68. Phosphatidate transport via ABC system (n-C16:0, periplasm)
   ATP [cytosol] + H2O [cytosol] + 1,2-dihexadecanoyl-sn-glycerol 3-phosphate [cytosol] → ADP [cytosol] + H+ [cytosol] + Phosphate [cytosol] + 1,2-dihexadecanoyl-sn-glycerol 3-phosphate [periplasm]
   Genes: WP_072834178.1 or WP_072834980.1

69. Phosphatidate transport via ABC system (n-C16:1, periplasm)
   ATP [cytosol] + H2O [cytosol] + 1,2-dihexadec-9-enoyl-sn-glycerol 3-phosphate [cytosol] → ADP [cytosol] + H+ [cytosol] + Phosphate [cytosol] + 1,2-dihexadec-9-enoyl-sn-glycerol 3-phosphate [periplasm]
   Genes: WP_072834178.1 or WP_072834980.1

70. Phosphatidate transport via ABC system (n-C18:0, periplasm)
   ATP [cytosol] + H2O [cytosol] + 1,2-dioctadecanoyl-sn-glycerol 3-phosphate [cytosol] → ADP [cytosol] + H+ [cytosol] + Phosphate [cytosol] + 1,2-dioctadecanoyl-sn-glycerol 3-phosphate [periplasm]
   Genes: WP_072834178.1 or WP_072834980.1

71. Phosphatidate transport via ABC system (n-C18:1, periplasm)
   ATP [cytosol] + H2O [cytosol] + 1,2-dioctadec-11-enoyl-sn-glycerol 3-phosphate [cytosol] → ADP [cytosol] + H+ [cytosol] + Phosphate [cytosol] + 1,2-dioctadec-11-enoyl-sn-glycerol 3-phosphate [periplasm]
   Genes: WP_072834178.1 or WP_072834980.1

72. Phenylacetic acid transport via sodium symport MSF
   Sodium [periplasm] + Phenylacetic acid [periplasm] ⇌ Sodium [cytosol] + Phenylacetic acid [cytosol]

73. Phosphatidylethanolamine transport via ABC system (n-C12:0, periplasm)
   ATP [cytosol] + H2O [cytosol] + Phosphatidylethanolamine (didodecanoyl, n-C12:0) [cytosol] → ADP [cytosol] + H+ [cytosol] + Phosphate [cytosol] + Phosphatidylethanolamine (didodecanoyl, n-C12:0) [periplasm]
   Genes: WP_072834178.1 or WP_072834980.1

74. Phosphatidylethanolamine transport via ABC system (n-C14:0, periplasm)
   ATP [cytosol] + H2O [cytosol] + Phosphatidylethanolamine (ditetradecanoyl, n-C14:0) [cytosol] → ADP [cytosol] + H+ [cytosol] + Phosphate [cytosol] + Phosphatidylethanolamine (ditetradecanoyl, n-C14:0) [periplasm]
   Genes: WP_072834178.1 or WP_072834980.1

75. Phosphatidylethanolamine transport via ABC system (n-C14:1, periplasm)
   ATP [cytosol] + H2O [cytosol] + Phosphatidylethanolamine (ditetradec-7-enoyl, n-C14:1) [cytosol] → ADP [cytosol] + H+ [cytosol] + Phosphate [cytosol] + Phosphatidylethanolamine (ditetradec-7-enoyl, n-C14:1) [periplasm]
   Genes: WP_072834178.1 or WP_072834980.1

76. Phosphatidylethanolamine transport via ABC system (n-C16:0, periplasm)
   ATP [cytosol] + H2O [cytosol] + Phosphatidylethanolamine (dihexadecanoyl, n-C16:0) [cytosol] → ADP [cytosol] + H+ [cytosol] + Phosphate [cytosol] + Phosphatidylethanolamine (dihexadecanoyl, n-C16:0) [periplasm]
   Genes: WP_072834178.1 or WP_072834980.1

77. Phosphatidylethanolamine transport via ABC system (n-C16:1, periplasm)
   ATP [cytosol] + H2O [cytosol] + Phosphatidylethanolamine (dihexadec-9enoyl, n-C16:1) [cytosol] → ADP [cytosol] + H+ [cytosol] + Phosphate [cytosol] + Phosphatidylethanolamine (dihexadec-9enoyl, n-C16:1) [periplasm]
   Genes: WP_072834178.1 or WP_072834980.1

78. Phosphatidylethanolamine transport via ABC system (n-C18:0, periplasm)
   ATP [cytosol] + H2O [cytosol] + Phosphatidylethanolamine (dioctadecanoyl, n-C18:0) [cytosol] → ADP [cytosol] + H+ [cytosol] + Phosphate [cytosol] + Phosphatidylethanolamine (dioctadecanoyl, n-C18:0) [periplasm]
   Genes: WP_072834178.1 or WP_072834980.1

79. Phosphatidylethanolamine transport via ABC system (n-C18:1, periplasm)
   ATP [cytosol] + H2O [cytosol] + Phosphatidylethanolamine (dioctadec-11-enoyl, n-C18:1) [cytosol] → ADP [cytosol] + H+ [cytosol] + Phosphate [cytosol] + Phosphatidylethanolamine (dioctadec-11-enoyl, n-C18:1) [periplasm]
   Genes: WP_072834178.1 or WP_072834980.1

80. Phosphatidylglycerol transport via ABC system (n-C12:0, periplasm)
   ATP [cytosol] + H2O [cytosol] + Phosphatidylglycerol (didodecanoyl, n-C12:0) [cytosol] → ADP [cytosol] + H+ [cytosol] + Phosphate [cytosol] + Phosphatidylglycerol (didodecanoyl, n-C12:0) [periplasm]
   Genes: WP_072834178.1 or WP_072834980.1

81. Phosphatidylglycerol transport via ABC system (n-C14:0, periplasm)
   ATP [cytosol] + H2O [cytosol] + Phosphatidylglycerol (ditetradecanoyl, n-C14:0) [cytosol] → ADP [cytosol] + H+ [cytosol] + Phosphate [cytosol] + Phosphatidylglycerol (ditetradecanoyl, n-C14:0) [periplasm]
   Genes: WP_072834178.1 or WP_072834980.1

82. Phosphatidylglycerol transport via ABC system (n-C14:1, periplasm)
   ATP [cytosol] + H2O [cytosol] + Phosphatidylglycerol (ditetradec-7-enoyl, n-C14:1) [cytosol] → ADP [cytosol] + H+ [cytosol] + Phosphate [cytosol] + Phosphatidylglycerol (ditetradec-7-enoyl, n-C14:1) [periplasm]
   Genes: WP_072834178.1 or WP_072834980.1

83. Phosphatidylglycerol transport via ABC system (n-C16:0, periplasm)
   ATP [cytosol] + H2O [cytosol] + Phosphatidylglycerol (dihexadecanoyl, n-C16:0) [cytosol] → ADP [cytosol] + H+ [cytosol] + Phosphate [cytosol] + Phosphatidylglycerol (dihexadecanoyl, n-C16:0) [periplasm]
   Genes: WP_072834178.1 or WP_072834980.1

84. Phosphatidylglycerol transport via ABC system (n-C16:1, periplasm)
   ATP [cytosol] + H2O [cytosol] + Phosphatidylglycerol (dihexadec-9-enoyl, n-C16:1) [cytosol] → ADP [cytosol] + H+ [cytosol] + Phosphate [cytosol] + Phosphatidylglycerol (dihexadec-9-enoyl, n-C16:1) [periplasm]
   Genes: WP_072834178.1 or WP_072834980.1

85. Phosphatidylglycerol transport via ABC system (n-C18:0, periplasm)
   ATP [cytosol] + H2O [cytosol] + Phosphatidylglycerol (dioctadecanoyl, n-C18:0) [cytosol] → ADP [cytosol] + H+ [cytosol] + Phosphate [cytosol] + Phosphatidylglycerol (dioctadecanoyl, n-C18:0) [periplasm]
   Genes: WP_072834178.1 or WP_072834980.1

86. Phosphatidylglycerol transport via ABC system (n-C18:1, periplasm)
   ATP [cytosol] + H2O [cytosol] + Phosphatidylglycerol (dioctadec-11-enoyl, n-C18:1) [cytosol] → ADP [cytosol] + H+ [cytosol] + Phosphate [cytosol] + Phosphatidylglycerol (dioctadec-11-enoyl, n-C18:1) [periplasm]
   Genes: WP_072834178.1 or WP_072834980.1

87. Phosphatidylglycerophosphate transport via ABC system (n-C12:0, periplasm)
   ATP [cytosol] + H2O [cytosol] + Phosphatidylglycerophosphate (didodecanoyl, n-C12:0) [cytosol] → ADP [cytosol] + H+ [cytosol] + Phosphate [cytosol] + Phosphatidylglycerophosphate (didodecanoyl, n-C12:0) [periplasm]
   Genes: WP_072834178.1 or WP_072834980.1

88. Phosphatidylglycerophosphate transport via ABC system (n-C14:0, periplasm)
   ATP [cytosol] + H2O [cytosol] + Phosphatidylglycerophosphate (ditetradecanoyl, n-C14:0) [cytosol] → ADP [cytosol] + H+ [cytosol] + Phosphate [cytosol] + Phosphatidylglycerophosphate (ditetradecanoyl, n-C14:0) [periplasm]
   Genes: WP_072834178.1 or WP_072834980.1

89. Phosphatidylglycerophosphate transport via ABC system (n-C14:1, periplasm)
   ATP [cytosol] + H2O [cytosol] + Phosphatidylglycerophosphate (ditetradec-7-enoyl, n-C14:1) [cytosol] → ADP [cytosol] + H+ [cytosol] + Phosphate [cytosol] + Phosphatidylglycerophosphate (ditetradec-7-enoyl, n-C14:1) [periplasm]
   Genes: WP_072834178.1 or WP_072834980.1

90. Phosphatidylglycerophosphate transport via ABC system (n-C16:0, periplasm)
   ATP [cytosol] + H2O [cytosol] + Phosphatidylglycerophosphate (dihexadecanoyl, n-C16:0) [cytosol] → ADP [cytosol] + H+ [cytosol] + Phosphate [cytosol] + Phosphatidylglycerophosphate (dihexadecanoyl, n-C16:0) [periplasm]
   Genes: WP_072834178.1 or WP_072834980.1

91. Phosphatidylglycerophosphate transport via ABC system (n-C16:1, periplasm)
   ATP [cytosol] + H2O [cytosol] + Phosphatidylglycerophosphate (dihexadec-9-enoyl, n-C16:1) [cytosol] → ADP [cytosol] + H+ [cytosol] + Phosphate [cytosol] + Phosphatidylglycerophosphate (dihexadec-9-enoyl, n-C16:1) [periplasm]
   Genes: WP_072834178.1 or WP_072834980.1

92. Phosphatidylglycerophosphate transport via ABC system (n-C18:0, periplasm)
   ATP [cytosol] + H2O [cytosol] + Phosphatidylglycerophosphate (dioctadecanoyl, n-C18:0) [cytosol] → ADP [cytosol] + H+ [cytosol] + Phosphate [cytosol] + Phosphatidylglycerophosphate (dioctadecanoyl, n-C18:0) [periplasm]
   Genes: WP_072834178.1 or WP_072834980.1

93. Phosphatidylglycerophosphate transport via ABC system (n-C18:1, periplasm)
   ATP [cytosol] + H2O [cytosol] + Phosphatidylglycerophosphate (dioctadec-11-enoyl, n-C18:1) [cytosol] → ADP [cytosol] + H+ [cytosol] + Phosphate [cytosol] + Phosphatidylglycerophosphate (dioctadec-11-enoyl, n-C18:1) [periplasm]
   Genes: WP_072834178.1 or WP_072834980.1

94. Inorganic diphosphatase (one proton translocation) (periplasm), EC 3.6.1.1
   H2O [cytosol] + Diphosphate [cytosol] → 2 Phosphate [cytosol] + H+ [periplasm]
   Genes: WP_072835779.1

95. Na+/Propionate symporter (periplasm)
   Sodium [periplasm] + Propionate (n-C3:0) [periplasm] → Sodium [cytosol] + Propionate (n-C3:0) [cytosol]
   Genes: WP_072833623.1

96. L-proline reversible transport via proton symport (periplasm)
   H+ [periplasm] + L-Proline [periplasm] ⇌ H+ [cytosol] + L-Proline [cytosol]
   Genes: WP_072837149.1

97. Na+/Proline-L symporter (periplasm)
   Sodium [periplasm] + L-Proline [periplasm] → Sodium [cytosol] + L-Proline [cytosol]
   Genes: WP_072833623.1

98. Salmochelin S4 transport via ABC system periplasm
   ATP [cytosol] + H2O [cytosol] + Salmochelin-S4 [cytosol] → ADP [cytosol] + H+ [cytosol] + Phosphate [cytosol] + Salmochelin-S4 [periplasm]
   Genes: WP_072836625.1

99. D Tagatose transport via PEPPyr PTS periplasm
   Phosphoenolpyruvate [cytosol] + D-Tagatose [periplasm] → Pyruvate [cytosol] + D-Tagatose-1-phosphate [cytosol]

100. D Tartrate facilitated transport periplasm
   D-tartrate [periplasm] ⇌ D-tartrate [cytosol]

101. Taurine transport via ABC system (periplasm), EC 3.6.3.36
   ATP [cytosol] + H2O [cytosol] + Taurine [periplasm] → ADP [cytosol] + H+ [cytosol] + Phosphate [cytosol] + Taurine [cytosol]

102. Thymidine transport in via proton symport (periplasm)
   H+ [periplasm] + Thymidine [periplasm] ⇌ H+ [cytosol] + Thymidine [cytosol]
   Genes: WP_072835120.1

103. Trehalose transport via PEP:Pyr PTS (periplasm), EC 2.7.1.69
   Phosphoenolpyruvate [cytosol] + Trehalose [periplasm] → Pyruvate [cytosol] + Alpha,alpha'-Trehalose 6-phosphate [cytosol]

104. Uridine transport in via proton symport (periplasm)
   H+ [periplasm] + Uridine [periplasm] ⇌ H+ [cytosol] + Uridine [cytosol]
   Genes: WP_072835120.1

105. Xanthosine transport via proton symport (periplasm)
   H+ [periplasm] + Xanthosine [periplasm] ⇌ H+ [cytosol] + Xanthosine [cytosol]
   Genes: WP_072835120.1

106. D-xylose transport in via proton symport (periplasm)
   H+ [periplasm] + D-Xylose [periplasm] → H+ [cytosol] + D-Xylose [cytosol]
   Genes: WP_072835094.1

107. Arsenate reversible transport via symport (periplasm)
   H+ [periplasm] + Arsenate [periplasm] ⇌ Arsenate [cytosol] + H+ [cytosol]
   Genes: WP_072836377.1

108. Arsenate transporter via sodium antiport (periplasm)
   Arsenate [cytosol] + Sodium [periplasm] → Sodium [cytosol] + Arsenate [periplasm]
   Genes: WP_072835929.1

109. D-carnitine outward transport (H+ antiport)
   D-Carnitine [periplasm] + H+ [periplasm] ⇌ D-Carnitine [cytosol] + H+ [cytosol]
   Genes: WP_072837149.1

110. L-carnitine/D-carnitine antiporter (periplasm)
   D-Carnitine [cytosol] + L-Carnitine [periplasm] → L-Carnitine [cytosol] + D-Carnitine [periplasm]

111. L-cysteine uptake via ABC system (periplasm), EC 3.6.3.21
   ATP [cytosol] + H2O [cytosol] + L-Cysteine [periplasm] → ADP [cytosol] + L-Cysteine [cytosol] + H+ [cytosol] + Phosphate [cytosol]

112. L-cysteine export via facilitated transport
   L-Cysteine [cytosol] → L-Cysteine [periplasm]
   Genes: WP_072835692.1

113. Succinate transport via proton symport (2 H) (periplasm)
   2 H+ [periplasm] + Succinate [periplasm] → 2 H+ [cytosol] + Succinate [cytosol]
   Genes: WP_072836297.1

114. Succinate transport out via proton antiport (periplasm)
   Succinate [cytosol] + H+ [periplasm] → H+ [cytosol] + Succinate [periplasm]